# Phosphonate and phosphinate metabolism - Companilactobacillus alimentarius
KEGG pathway lali00440
Organism: Companilactobacillus alimentarius (Prokaryotes > Bacteria > Bacilli > Companilactobacillus)
Projected from a reference pathway through KEGG orthologs, so not all of it need apply to this organism.
Class: Metabolism > Metabolism of other amino acids

Natural products containing carbon-phosphorous bonds, so-called C-P compounds, are derivatives of phosphonate and phosphinate with substitution of alkyl group for hydrogen of phosphorus-hydrogen bonds. C-P compounds have been found in many organisms, but only protists and bacteria, mostly Actinobacteria, have biosynthetic capacity. A common reaction in the biosynthetic pathway is C-P bond forming reaction from phosphoenolpyruvate (PEP) to phosphonopyruvate (PnPy) catalyzed by PEP phosphomutase. 2-Aminoethylphosphonate (AEP) is the most abundant C-P compound in the natural world. AEP derivatives include phosphonoprotein, phosphonoglycan, and phosphonolipid. Other known C-P compounds are bioactive substances used in medicine (antibiotics) and agriculture (herbicide) such as fosfomycin, FR-33289, rhizocticin, and bialaphos.

[Reactions]
  Phosphonoacetaldehyde => Acetaldehyde. Phosphonoacetaldehyde + H2O <=> Acetaldehyde + Orthophosphate (R00747, EC 3.11.1.1). Catalysed by phosphonoacetaldehyde hydrolase: LA20249_10810.
  2-Aminoethylphosphonate => Phosphonoacetaldehyde. 2-Aminoethylphosphonate + Pyruvate <=> Phosphonoacetaldehyde + L-Alanine (R04152, EC 2.6.1.37). Catalysed by 2-aminoethylphosphonate-pyruvate transaminase: LA20249_10815.

[Compounds on the reference map, across all species]
Pyruvate; Acetate; Glycine; Formate; Phosphoenolpyruvate; Acetaldehyde; D-Ribose 5-phosphate; D-Ribose 1,5-bisphosphate; Methane; 3-Phosphonopyruvate; Phosphonoacetaldehyde; 2-Aminoethylphosphonate; L-Phosphinothricin; 2-Amino-3-phosphonopropanoate; CMP-2-aminoethylphosphonate; CMP-N-trimethyl-2-aminoethylphosphonate; Diacylglyceryl-2-aminoethylphosphonate; Diacylglyceryl-N-trimethyl-2-aminoethylphosphonate; Lipophosphonoglycan; (2-Amino-1-hydroxyethyl)phosphonate; N-Monomethyl-2-aminoethylphosphonate; N-Dimethyl-2-aminoethylphosphonate; Ceramide 2-aminoethylphosphonate; Phosphonoacetate; Ciliatocholate; 1-Carboxyvinyl carboxyphosphonate; 3-(Hydrohydroxyphosphoryl)pyruvate; 2-Hydroxyethylphosphonate; Hydroxymethylphosphonate; Phosphonoformate; Bialaphos; N-Trimethyl-2-aminoethylphosphonate; Rhizocticin B; 2-Oxo-4-phosphonobutanoate; FR 900098; Formylphosphonate; Rhizocticin A; Phosphonoformyl-CMP; 2-Phosphinomethylmalate; Deamino-alpha-keto-demethylphosphinothricin; N-Acetyldemethylphosphinothricin; N-Acetyldemethylphosphinothricin tripeptide; N-Acetylbialaphos; N-Acetylphosphinothricin; Rhizocticin C; Rhizocticin D; Demethylphosphinothricin; Methylphosphonate; alpha-D-Ribose 1-methylphosphonate 5-triphosphate; alpha-D-Ribose 1-methylphosphonate 5-phosphate; alpha-D-Ribose 1,2-cyclic phosphate 5-phosphate; D-Ribose 2,5-bisphosphate; 3-Phosphinomethylmalate; 2-Acetamidoethylphosphonate; N-Ethylacetamide; (R)-2-(Phosphonomethyl)malate

[Related pathways]
  Glycolysis / Gluconeogenesis; Pentose phosphate pathway; Glycine, serine and threonine metabolism
